One subsystem of EMBL GEMs Lysinimicrobium subtropicum NBRC 109396, a genome-scale metabolic model of Lysinimicrobium subtropicum NBRC 109396: 3 reactions and 3 genes.
The model file names no subsystems; reactions are grouped by the subsystem or pathway that their identifiers have in BiGG, VMH, KEGG or MetaCyc, so a group may be only a fragment of its pathway.

1. Inorganic diphosphatase, EC 3.6.1.1
   H2O + Diphosphate -> H+ + 2 Phosphate  (cytosol)
   Genes: WP_062301818.1 or WP_062304568.1

2. Inorganic triphosphatase, EC 3.6.1.25
   H2O + Inorganic triphosphate -> H+ + Phosphate + Diphosphate  (cytosol)
   Genes: WP_062301818.1

3. Phosphoenolpyruvate carboxykinase, EC 4.1.1.49
   ATP + Oxaloacetate -> ADP + CO2 + Phosphoenolpyruvate  (cytosol)
   Genes: WP_062301969.1

Subsystem: Anaplerotic Reactions